Urea degradation in Marinobacter similis

Class: Nitrogen metabolism. Proteins placed by automatic annotation (unreviewed entries).

Sub-pathway: CO(2) and NH(3) from urea (urease route)
Step 1 of 1: urease (EC 3.5.1.5). Genes: ureA (AU14_05135, W5YG83), ureB (AU14_05140, W5YP15)
  urea + 2 H2O + H(+) = hydrogencarbonate + 2 NH4(+) [RHEA:20557]
